L-histidine degradation into L-glutamate in Bacteroides coprosuis DSM 18011

Class: Amino-acid degradation. Proteins placed by automatic annotation (unreviewed entries).

Sub-pathway: N-formimidoyl-L-glutamate from L-histidine
Step 1 of 3: histidine ammonia-lyase (EC 4.3.1.3). Genes: Bcop_1227 (F3ZUX1)
  L-histidine = trans-urocanate + NH4(+) [RHEA:21232]
Step 2 of 3: urocanate hydratase (EC 4.2.1.49). Genes: Bcop_1223 (F3ZUW7)
  4-imidazolone-5-propanoate = trans-urocanate + H2O [RHEA:13101]
Step 3 of 3: imidazolonepropionase (EC 3.5.2.7). Genes: hutI (Bcop_1225, F3ZUW9)
  4-imidazolone-5-propanoate + H2O = N-formimidoyl-L-glutamate [RHEA:23660]

Not placed at a step:
Other members. Genes: Bcop_1224 (F3ZUW8)
